UMP biosynthesis via de novo pathway in Aspergillus oryzae RIB40

Class: Pyrimidine metabolism. Proteins placed by automatic annotation (unreviewed entries).

Sub-pathway: (S)-dihydroorotate from bicarbonate
Step 2 of 3: aspartate carbamoyltransferase (EC 2.1.3.2); carbamoyl-phosphate synthase (glutamine-hydrolyzing) (EC 6.3.5.5); carbamoyl-phosphate synthase (ammonia) (EC 6.3.4.16); glutaminase (EC 3.5.1.2). Genes: AO090023000483 (Q2UHE1)
  carbamoyl phosphate + L-aspartate = N-carbamoyl-L-aspartate + phosphate + H(+) [RHEA:20013]
  hydrogencarbonate + L-glutamine + 2 ATP + H2O = carbamoyl phosphate + L-glutamate + 2 ADP + phosphate + 2 H(+) [RHEA:18633]
  hydrogencarbonate + NH4(+) + 2 ATP = carbamoyl phosphate + 2 ADP + phosphate + 2 H(+) [RHEA:18029]
  L-glutamine + H2O = L-glutamate + NH4(+) [RHEA:15889]

Sub-pathway: orotate from (S)-dihydroorotate (quinone route)
Step 1 of 1: dihydroorotate dehydrogenase (quinone) (EC 1.3.5.2). Genes: AO090026000542 (Q2UEP2)
  (S)-dihydroorotate + a quinone = orotate + a quinol [RHEA:30187]

Sub-pathway: UMP from orotate
Step 1 of 2: orotate phosphoribosyltransferase (EC 2.4.2.10). Genes: AO090026000521 (Q2UEQ7)
  orotidine 5'-phosphate + diphosphate = orotate + 5-phospho-alpha-D-ribose 1-diphosphate [RHEA:10380]

Not placed at a step:
Other members. Genes: AO090005001052 (Q2UQY5)
